One subsystem of 9305 (GEMsforTrophicLevels), a genome-scale metabolic model of Sarcophilus harrisii: 37 reactions and 25 genes.

1. (N-Acetylneuraminyl)-Galactosylglucosylceramide N-Acetylgalactosaminyltransferase, EC 2.4.1.92
   LacCer pool + UDP-N-acetyl-D-galactosamine => GA2 + H+ + UDP  (cytosol)
   Genes: B4GALNT1

2. Ganglioside Galactosyltransferase, EC 2.4.1.62
   GA2 + UDP-galactose => GA1 + H+ + UDP  (cytosol)
   Genes: LOC100932392

3. Beta-Galactoside Alpha-2, 3-Sialyltransferase, EC 2.4.99.4
   CMP-N-acetylneuraminate + GA1 => CMP + GM1b + H+  (cytosol)
   Genes: ST3GAL4 or ST3GAL2 or ST3GAL1

4. HMR 0822, EC 2.4.99.-
   CMP-N-acetylneuraminate + GM1b => CMP + GD1c + H+  (cytosol)
   Genes: ST8SIA5

5. HMR 0823, EC 2.4.99.-, 2.4.99.7
   CMP-N-acetylneuraminate + GM1b => CMP + GD1a + H+  (cytosol)
   Genes: ENSSHAG00000003277 or ST6GALNAC5 or ST6GALNAC4 or ST6GALNAC6

6. HMR_0838, EC 3.2.1.18
   GD1a + H2O => GM1 + N-acetylneuraminate  (cytosol)
   Genes: NEU2 or NEU4 or NEU3 or NEU1

7. Beta-Galactosidase, EC 3.2.1.23
   GM1 + H2O => galactose + GM2  (cytosol)
   Genes: GLB1L and LCT and ENSSHAG00000022301

8. Beta-N-Acetylhexosaminidase, EC 3.2.1.52
   GM2 + H2O => GM3 + N-acetylgalactosamine  (cytosol)
   Genes: HEXD or HEXA or HEXB

9. Exo-Alpha-Sialidase, EC 3.2.1.18
   GM3 + H2O => LacCer pool + N-acetylneuraminate  (cytosol)
   Genes: NEU2 or NEU4 or NEU3 or NEU1

10. Lactosylceramide Alpha-2, 3-Sialyltransferase, EC 2.4.99.9
   CMP-N-acetylneuraminate + LacCer pool => CMP + GM3 + H+  (cytosol)
   Genes: ST3GAL5

11. (N-Acetylneuraminyl)-Galactosylglucosylceramide N-Acetylgalactosaminyltransferase, EC 2.4.1.92
   GM3 + UDP-N-acetyl-D-galactosamine => GM2 + H+ + UDP  (cytosol)
   Genes: B4GALNT1

12. Ganglioside Galactosyltransferase, EC 2.4.1.62
   GM2 + UDP-galactose => GM1 + H+ + UDP  (cytosol)
   Genes: LOC100932392

13. Beta-Galactoside Alpha-2, 3-Sialyltransferase, EC 2.4.99.4
   CMP-N-acetylneuraminate + GM1 => CMP + GD1a + H+  (cytosol)
   Genes: ST3GAL4 or ST3GAL2 or ST3GAL1

14. HMR 0839, EC 2.4.99.-
   CMP-N-acetylneuraminate + GD1a => CMP + GT1a + H+  (cytosol)
   Genes: ST8SIA5

15. Alpha-N-Acetylneuraminate Alpha-2, 8-Sialyltransferase, EC 2.4.99.8
   CMP-N-acetylneuraminate + GT1a => CMP + GQ1b + H+  (cytosol)
   Genes: ST8SIA1

16. Exo-Alpha-Sialidase, EC 3.2.1.18
   GQ1b + H2O => GT1b + N-acetylneuraminate  (cytosol)
   Genes: NEU2 or NEU4 or NEU3 or NEU1

17. HMR_0845, EC 3.2.1.18
   GT1b + H2O => GD1b + N-acetylneuraminate  (cytosol)
   Genes: NEU2 or NEU4 or NEU3 or NEU1

18. Beta-Galactoside Alpha-2, 3-Sialyltransferase, EC 2.4.99.4
   CMP-N-acetylneuraminate + GD1b => CMP + GT1b + H+  (cytosol)
   Genes: ST3GAL4 or ST3GAL2 or ST3GAL1

19. HMR 0846, EC 2.4.99.-
   CMP-N-acetylneuraminate + GT1b => CMP + GQ1b + H+  (cytosol)
   Genes: ST8SIA5

20. HMR 0848, EC 2.4.99.-
   CMP-N-acetylneuraminate + GT1b => CMP + GQ1balpha + H+  (cytosol)
   Genes: ST6GALNAC6

21. HMR_0840, EC 2.4.99.-
   CMP-N-acetylneuraminate + GD1a => CMP + GT1aalpha + H+  (cytosol)
   Genes: ST6GALNAC6

22. Alpha-N-Acetylneuraminate Alpha-2, 8-Sialyltransferase, EC 2.4.99.8
   CMP-N-acetylneuraminate + GD1a => CMP + GT1b + H+  (cytosol)
   Genes: ST8SIA1

23. Alpha-N-Acetylneuraminate Alpha-2, 8-Sialyltransferase, EC 2.4.99.8
   CMP-N-acetylneuraminate + GM1 => CMP + GD1b + H+  (cytosol)
   Genes: ST8SIA1

24. HMR_0850, EC 3.2.1.18
   GM2 + H2O => GA2 + N-acetylneuraminate  (cytosol)
   Genes: NEU2 or NEU4 or NEU3 or NEU1

25. Beta-N-Acetylhexosaminidase, EC 3.2.1.52
   GA2 + H2O => LacCer pool + N-acetylgalactosamine  (cytosol)
   Genes: HEXD or HEXA or HEXB

26. HMR_0928, EC 2.8.2.11
   LacCer pool + PAPS <=> lactosylceramide sulfate + PAP  (cytosol)
   Genes: LOC100932338 or GAL3ST1
   Evidence: PMID 1330860

27. Lactosylceramide Alpha-2, 3-Sialyltransferase, EC 2.4.99.9
   CMP-N-acetylneuraminate + GA2 => CMP + GM2 + H+  (cytosol)
   Genes: ST6GALNAC2 or ST3GAL5

28. Alpha-N-Acetylneuraminate Alpha-2, 8-Sialyltransferase, EC 2.4.99.8
   CMP-N-acetylneuraminate + GM2 => CMP + GD2 + H+  (cytosol)
   Genes: ST8SIA1

29. Ganglioside Galactosyltransferase, EC 2.4.1.62
   GD2 + UDP-galactose => GD1b + H+ + UDP  (cytosol)
   Genes: LOC100932392

30. Alpha-N-Acetylneuraminate Alpha-2, 8-Sialyltransferase, EC 2.4.99.8
   CMP-N-acetylneuraminate + GM3 => CMP + GD3 + H+  (cytosol)
   Genes: ST8SIA1

31. (N-Acetylneuraminyl)-Galactosylglucosylceramide N-Acetylgalactosaminyltransferase, EC 2.4.1.92
   GD3 + UDP-N-acetyl-D-galactosamine => GD2 + H+ + UDP  (cytosol)
   Genes: B4GALNT1

32. Alpha-N-Acetylneuraminate Alpha-2, 8-Sialyltransferase, EC 2.4.99.8, 2.4.99.-
   CMP-N-acetylneuraminate + GD3 => CMP + GT3 + H+  (cytosol)
   Genes: ST8SIA5 or ST8SIA1

33. HMR_0856, EC 2.4.1.92
   GT3 + UDP-N-acetyl-D-galactosamine => GT2 + H+ + UDP  (cytosol)
   Genes: B4GALNT1

34. HMR_0857, EC 2.4.1.62
   GT2 + UDP-galactose => GT1c + H+ + UDP  (cytosol)
   Genes: LOC100932392

35. HMR_0858
   CMP-N-acetylneuraminate + GT1c => CMP + GQ1c + H+  (cytosol)
   Genes: ST6GALNAC2

36. Beta-Galactosidase, EC 3.2.1.23
   GA1 + H2O => GA2 + galactose  (cytosol)
   Genes: GLB1L and LCT and ENSSHAG00000022301

37. Lactosylceramide Alpha-2, 3-Sialyltransferase, EC 2.4.99.9
   CMP-N-acetylneuraminate + GA1 => CMP + GM1 + H+  (cytosol)
   Genes: ST3GAL5

Subsystem: Glycosphingolipid biosynthesis-ganglio series